One subsystem of EMBL GEMs Cohnella thermotolerans DSM 17683, a genome-scale metabolic model of Cohnella thermotolerans DSM 17683: 5 reactions and 8 genes.
The model file names no subsystems; reactions are grouped by the subsystem or pathway that their identifiers have in BiGG, VMH, KEGG or MetaCyc, so a group may be only a fragment of its pathway.

1. Methylglyoxal synthase, EC 4.2.3.3
   Dihydroxyacetone phosphate -> Methylglyoxal + Phosphate  (cytosol)
   Genes: WP_027094195.1 or WP_035157199.1 (can also be spontaneous)

2. Aldose reductase (methylglyoxal), EC 1.1.1.-
   H+ + Methylglyoxal + NADPH -> Acetol + NADP+  (cytosol)
   Genes: WP_027094144.1 or WP_027094224.1

3. D-Lactaldehyde:NAD+ 1-oxidoreductase, EC 1.1.1.79
   H+ + Methylglyoxal + NADH -> D-Lactaldehyde + NAD+  (cytosol)
   Genes: WP_051318270.1

4. Lactoylglutathione lyase, EC 4.4.1.5
   Reduced glutathione + Methylglyoxal -> (R)-S-Lactoylglutathione  (cytosol)
   Genes: WP_027091712.1 or WP_027092871.1

5. Hydroxyacylglutathione hydrolase, EC 3.1.2.6
   H2O + (R)-S-Lactoylglutathione -> Reduced glutathione + H+ + D-Lactate  (cytosol)
   Genes: WP_027093265.1

Subsystem: Methylglyoxal Metabolism